Fatty acid reduction for biolumincescence in Pseudomonas prosekii

Class: Lipid metabolism. Proteins placed by automatic annotation (unreviewed entries).

Member: long-chain-fatty-acyl-CoA reductase (EC 1.2.1.50). Genes: CS078_06670 (A0A3L8D1V2)
  a long-chain fatty aldehyde + NADP(+) + CoA = a long-chain fatty acyl-CoA + NADPH + H(+) [RHEA:15437]
